Campylobacter jejuni BfR-CA-14430
=================================

Carbohydrate-active enzymes of this genome, by CAZy family (locus or protein name [GenBank protein]).
Taxonomy ID: 197
Lineage: cellular organisms; Bacteria; Pseudomonadati; Campylobacterota; Epsilonproteobacteria; Campylobacterales; Campylobacteraceae; Campylobacter
Glycoside Hydrolases (GH) in 3 proteins; GlycosylTransferases (GT) in 21 proteins; Carbohydrate Esterases (CE) in 1 proteins; Carbohydrate-Binding Modules (CBM) in 1 proteins

GH23 (1): FZN58_04170 [QEP93786.1]
GH23+CBM50 (1): FZN58_03230 [QEP93613.1]
GHnc (1): FZN58_07500 [QEP94404.1]
GT2 (3): FZN58_05660 [QEP94057.1]; FZN58_05615 [QEP94052.1]; FZN58_05575 (PglI) [QEP94044.1]
GT2+GT2 (1): FZN58_05610 [QEP94051.1]
GT4 (4): FZN58_05560 (PglA) [QEP94041.1]; FZN58_05570 (PglJ) [QEP94043.1]; FZN58_07075 [QEP94323.1]; FZN58_05580 (PglH) [QEP94045.1]
GT9 (2): FZN58_05600 (WaaC) [QEP94049.1]; FZN58_05665 (WaaF) [QEP94058.1]
GT19 (1): FZN58_01390 [QEP93273.1]
GT28 (1): FZN58_05135 (MurG) [QEP93960.1]
GT30 (1): FZN58_03505 [QEP93662.1]
GT42 (1): FZN58_05635 [QEP94053.1]
GT51 (1): FZN58_02550 [QEP93486.1]
GT66 (1): FZN58_05565 (PglB) [QEP94042.1]
GT82 (1): FZN58_05650 [QEP94056.1]
GT107+GT107 (1): FZN58_06975 [QEP94307.1]
GT119 (2): FZN58_06330 [QEP94190.1]; FZN58_05130 (FtsW) [QEP93959.1]
GTnc (1): FZN58_06485 (PseG) [QEP94217.1]
CE11 (1): FZN58_00655 [QEP93130.1]